Selenocysteinyl-tRNA(Sec) biosynthesis in Mycetocola miduiensis

Class: Aminoacyl-tRNA biosynthesis. Proteins placed by automatic annotation (unreviewed entries).

Sub-pathway: L-seryl-tRNA(Sec) from L-serine and tRNA(Sec)
Step 1 of 1: serine--tRNA ligase (EC 6.1.1.11). Genes: serS (SAMN05216219_0420, A0A1I4YQ01)
  tRNA(Ser) + L-serine + ATP = L-seryl-tRNA(Ser) + AMP + diphosphate + H(+) [RHEA:12292]
  tRNA(Sec) + L-serine + ATP = L-seryl-tRNA(Sec) + AMP + diphosphate + H(+) [RHEA:42580]
